Organism: Gryllotalpicola protaetiae 2DFW10M-5, genome GCF_003627055.1 (Actinomycetota); 8 of 13 orthologous groups of one pathway present.

- PanB, Ketopantoate hydroxymethyltransferase (COG0413; EC 2.1.2.11): D7I44_RS16915 (WP_120790563.1, 277 aa)
  (6R)-5,10-methylene-5,6,7,8-tetrahydrofolate + 3-methyl-2-oxobutanoate + H2O = 2-dehydropantoate + (6S)-5,6,7,8-tetrahydrofolate
- PanE, Ketopantoate reductase (COG1893; EC 1.1.1.169): D7I44_RS09755 (WP_120789326.1, 349 aa), D7I44_RS13725 (WP_120790013.1, 331 aa)
  (R)-pantoate + NADP(+) = 2-dehydropantoate + NADPH + H(+)
- GadA, Aspartate 1-decarboxylase (COG0076; EC 4.1.1.11): D7I44_RS01345 (WP_245979872.1, 467 aa), D7I44_RS13945 (WP_120790052.1, 467 aa)
  L-aspartate + H(+) = beta-alanine + CO2
- PanC, Pantothenate synthetase (pantoate--beta-alanine ligase, AMP-forming) (COG0414; EC 6.3.2.1): D7I44_RS05925 (WP_120788645.1, 287 aa)
  (R)-pantoate + beta-alanine + ATP = (R)-pantothenate + AMP + diphosphate + H(+)
- CoaA, Pantothenate kinase (COG1072; EC 2.7.1.33): D7I44_RS05055 (WP_120788488.1, 316 aa)
  (R)-pantothenate + ATP = (R)-4'-phosphopantothenate + ADP + H(+)
- CoaBC, Phosphopantothenoylcysteine synthetase (COG0452; EC 4.1.1.36;EC 6.3.2.5): D7I44_RS10340 (WP_120789426.1, 186 aa), D7I44_RS16295 (WP_120791022.1, 427 aa)
  N-[(R)-4-phosphopantothenoyl]-L-cysteine + H(+) = (R)-4'-phosphopantetheine + CO2; (R)-4'-phosphopantothenate + L-cysteine + CTP = N-[(R)-4-phosphopantothenoyl]-L-cysteine + CMP + diphosphate + H(+)
- CoaD, Phosphopantetheine adenylyltransferase (COG0669; EC 2.7.7.3): D7I44_RS00525 (WP_120787695.1, 161 aa)
  (R)-4'-phosphopantetheine + ATP + H(+) = 3'-dephospho-CoA + diphosphate
- CoaE, Dephospho-CoA kinase (COG0237; EC 2.7.1.24): D7I44_RS16075 (WP_120791015.1, 200 aa)
  3'-dephospho-CoA + ATP = ADP + CoA + H(+)
Not found in this genome: PanD (COG0853), aPPS (COG1701), PanK (COG5146), PoK (COG1829), CAB4 (COG1019)

Pathway or system: Pantothenate/CoA biosynthesis.
